Heme O biosynthesis in Hymenobacter ginkgonis

Class: Porphyrin-containing compound metabolism. Proteins placed by automatic annotation (unreviewed entries).

Sub-pathway: heme O from protoheme
Step 1 of 1: heme o synthase (EC 2.5.1.141). Genes: cyoE (GO988_19355, A0A7K1TJC3)
  heme b + (2E,6E)-farnesyl diphosphate + H2O = Fe(II)-heme o + diphosphate [RHEA:28070]
